# Streptomycin biosynthesis - Raja brachyura (blonde ray)
KEGG pathway rbra00521
Organism: Raja brachyura (blonde ray)
Genes are placed on KEGG's reference pathway by orthology. The organism may not use every step.
Only part of this genome's gene assignments is listed here.
Class: Metabolism > Biosynthesis of other secondary metabolites

[Reactions]
D-Glucose 1-phosphate <=> D-Glucose 6-phosphate (R08639, EC 5.4.2.2). Catalysed by phosphoglucomutase: pgm1 (145371408).
D-Glucose 6-phosphate <=> 1D-myo-Inositol 3-phosphate (R07324, EC 5.5.1.4). Catalysed by myo-inositol-1-phosphate synthase: LOC145382174 (145382174).
1D-myo-Inositol 3-phosphate => myo-Inositol. 1D-myo-Inositol 3-phosphate + H2O <=> myo-Inositol + Orthophosphate (R01187, EC 3.1.3.25). Catalysed by myo-inositol-1(or 4)-monophosphatase: impa1 (145366379).
D-Glucose => D-Glucose 6-phosphate. ATP + D-Glucose <=> ADP + D-Glucose 6-phosphate (R00299, EC 2.7.1.1). Catalysed by hexokinase: hk1 (145374485), hk2 (145384017).
